Pathway: Valine, leucine and isoleucine biosynthesis - Geobacter sp. M21
KEGG pathway gem00290
Organism: Geobacter sp. M21 (Prokaryotes > Bacteria > Thermodesulfobacteriota > Geobacter)
Genes are placed on KEGG's reference pathway by orthology. The organism may not use every step.
Class: Metabolism > Amino acid metabolism

## Valine/isoleucine biosynthesis, pyruvate => valine / 2-oxobutanoate => isoleucine (module M00019, complete in this genome)
(1) Pyruvate => (S)-2-Acetolactate. (S)-2-Acetolactate + CO2 <=> 2 Pyruvate (R00226, EC 2.2.1.6). Catalysed by acetolactate synthase I/II/III large subunit: GM21_1495; acetolactate synthase I/III small subunit: GM21_1496.
(2) (S)-2-Acetolactate <=> 3-Hydroxy-3-methyl-2-oxobutanoic acid (R05071, EC 1.1.1.86). Catalysed by ketol-acid reductoisomerase: GM21_1483.
(3) 3-Hydroxy-3-methyl-2-oxobutanoic acid <=> (R)-2,3-Dihydroxy-3-methylbutanoate. (R)-2,3-Dihydroxy-3-methylbutanoate + NADP+ <=> 3-Hydroxy-3-methyl-2-oxobutanoic acid + NADPH + H+ (R04440, EC 1.1.1.86). Catalysed by ketol-acid reductoisomerase: GM21_1483.
Alternative to steps 2-3: (S)-2-Acetolactate => (R)-2,3-Dihydroxy-3-methylbutanoate. (R)-2,3-Dihydroxy-3-methylbutanoate + NADP+ <=> (S)-2-Acetolactate + NADPH + H+ (R04439, EC 1.1.1.86). Catalysed by ketol-acid reductoisomerase: GM21_1483.
(4) (R)-2,3-Dihydroxy-3-methylbutanoate => 3-Methyl-2-oxobutanoic acid. (R)-2,3-Dihydroxy-3-methylbutanoate <=> 3-Methyl-2-oxobutanoic acid + H2O (R04441, EC 4.2.1.9). Catalysed by dihydroxy-acid dehydratase: GM21_1494.
(5) 3-Methyl-2-oxobutanoic acid => L-Valine. L-Valine + 2-Oxoglutarate <=> 3-Methyl-2-oxobutanoic acid + L-Glutamate (R01214, EC 2.6.1.42). Catalysed by branched-chain amino acid aminotransferase: GM21_0585.
(6) New starting compound: 2-Oxobutanoate => (S)-2-Aceto-2-hydroxybutanoate. Pyruvate + 2-Oxobutanoate <=> (S)-2-Aceto-2-hydroxybutanoate + CO2 (R08648, EC 2.2.1.6). Catalysed by acetolactate synthase I/II/III large subunit: GM21_1495; acetolactate synthase I/III small subunit: GM21_1496.
(7) (S)-2-Aceto-2-hydroxybutanoate <=> (R)-3-Hydroxy-3-methyl-2-oxopentanoate (R05069, EC 1.1.1.86). Catalysed by ketol-acid reductoisomerase: GM21_1483.
(8) (R)-3-Hydroxy-3-methyl-2-oxopentanoate <=> (R)-2,3-Dihydroxy-3-methylpentanoate. (R)-2,3-Dihydroxy-3-methylpentanoate + NADP+ <=> (R)-3-Hydroxy-3-methyl-2-oxopentanoate + NADPH + H+ (R05068, EC 1.1.1.86). Catalysed by ketol-acid reductoisomerase: GM21_1483.
(9) (R)-2,3-Dihydroxy-3-methylpentanoate => (S)-3-Methyl-2-oxopentanoic acid. (R)-2,3-Dihydroxy-3-methylpentanoate <=> (S)-3-Methyl-2-oxopentanoic acid + H2O (R05070, EC 4.2.1.9). Catalysed by dihydroxy-acid dehydratase: GM21_1494.
(10) (S)-3-Methyl-2-oxopentanoic acid => L-Isoleucine. L-Isoleucine + 2-Oxoglutarate <=> (S)-3-Methyl-2-oxopentanoic acid + L-Glutamate (R02199, EC 2.6.1.42). Catalysed by branched-chain amino acid aminotransferase: GM21_0585.

## Leucine biosynthesis, 2-oxoisovalerate => 2-oxoisocaproate (module M00432, complete in this genome)
(1) 3-Methyl-2-oxobutanoic acid + Acetyl-CoA => alpha-Isopropylmalate. alpha-Isopropylmalate + CoA <=> Acetyl-CoA + 3-Methyl-2-oxobutanoic acid + H2O (R01213, EC 2.3.3.13). Catalysed by 2-isopropylmalate synthase: GM21_1499, GM21_3018.
(2) alpha-Isopropylmalate <=> (2R,3S)-3-Isopropylmalate. alpha-Isopropylmalate <=> 2-Isopropylmaleate + H2O (R03968, EC 4.2.1.33). Catalysed by 3-isopropylmalate/(R)-2-methylmalate dehydratase large subunit: GM21_1504; 3-isopropylmalate/(R)-2-methylmalate dehydratase small subunit: GM21_1505. Then: (2R,3S)-3-Isopropylmalate <=> 2-Isopropylmaleate + H2O (R04001, EC 4.2.1.33). Catalysed by 3-isopropylmalate/(R)-2-methylmalate dehydratase large subunit: GM21_1504; 3-isopropylmalate/(R)-2-methylmalate dehydratase small subunit: GM21_1505.
(3) (2R,3S)-3-Isopropylmalate => 4-Methyl-2-oxopentanoate. (2R,3S)-3-Isopropylmalate + NAD+ <=> (2S)-2-Isopropyl-3-oxosuccinate + NADH + H+ (R04426, EC 1.1.1.85). Catalysed by 3-isopropylmalate dehydrogenase: GM21_3353. Then: 4-Methyl-2-oxopentanoate + CO2 <=> (2S)-2-Isopropyl-3-oxosuccinate (R01652). Non-enzymatic.

## Isoleucine biosynthesis, pyruvate => 2-oxobutanoate (module M00535, partly present)
(1) Pyruvate => (R)-2-Methylmalate. Reaction R07399. No gene is listed for this step.
(2) (R)-2-Methylmalate => 2-Methylmaleate. (R)-2-Methylmalate <=> 2-Methylmaleate + H2O (R03896, EC 4.2.1.35). Catalysed by 3-isopropylmalate/(R)-2-methylmalate dehydratase large subunit: GM21_1504; 3-isopropylmalate/(R)-2-methylmalate dehydratase small subunit: GM21_1505.
(3) 2-Methylmaleate => D-erythro-3-Methylmalate. 2-Methylmaleate + H2O <=> D-erythro-3-Methylmalate (R03898, EC 4.2.1.35). Catalysed by 3-isopropylmalate/(R)-2-methylmalate dehydratase large subunit: GM21_1504; 3-isopropylmalate/(R)-2-methylmalate dehydratase small subunit: GM21_1505.
(4) D-erythro-3-Methylmalate => 2-Oxobutanoate. 2-Oxobutanoate + CO2 + NADH + H+ <=> D-erythro-3-Methylmalate + NAD+ (R00994, EC 1.1.1.85). Catalysed by 3-isopropylmalate dehydrogenase: GM21_3353.

## Further reactions
L-Threonine => 2-Oxobutanoate. L-Threonine <=> 2-Oxobutanoate + Ammonia (R00996, EC 4.3.1.19). Catalysed by threonine dehydratase: GM21_3784.
3-Methyl-2-oxobutanoic acid <=> L-Valine. L-Valine + Pyruvate <=> 3-Methyl-2-oxobutanoic acid + L-Alanine (R01215, EC 2.6.1.66). Catalysed by alanine-synthesizing transaminase: GM21_0641.
L-Leucine <=> 4-Methyl-2-oxopentanoate. L-Leucine + 2-Oxoglutarate <=> 4-Methyl-2-oxopentanoate + L-Glutamate (R01090, EC 2.6.1.42). Catalysed by branched-chain amino acid aminotransferase: GM21_0585.

## Modules complete in this genome
Valine/isoleucine biosynthesis, pyruvate => valine / 2-oxobutanoate => isoleucine (M00019)
Isoleucine biosynthesis, threonine => 2-oxobutanoate => isoleucine (M00570)
Leucine biosynthesis, 2-oxoisovalerate => 2-oxoisocaproate (M00432)
